Transport, Outer Membrane in Cellulomonas marina CGMCC 4 6945
Subsystem of EMBL GEMs Cellulomonas marina CGMCC 4 6945, a genome-scale metabolic model of Cellulomonas marina CGMCC 4 6945. It holds 17 reactions and 2 genes.
The model file names no subsystems; reactions are grouped by the subsystem or pathway that their identifiers have in BiGG, VMH, KEGG or MetaCyc, so a group may be only a fragment of its pathway.

reaction | equation | compartment | EC | gene rule | PMID
4-hydroxybenzaldehyde transport via diffusion (extracellular to periplasm) | 4-Hydroxybenzaldehyde [extracellular space] <=> 4-Hydroxybenzaldehyde [periplasm] | several | - | WP_090029810.1 | -
4-Hydroxybenzoate transport (extracellular) | 4-Hydroxybenzoate [extracellular space] <=> 4-Hydroxybenzoate [periplasm] | several | - | WP_090029810.1 | -
Arsenate transporter (extracellular to periplasm) | Arsenate [extracellular space] <=> Arsenate [periplasm] | several | - | WP_090029810.1 | -
Benzaldehyde transport via diffusion (Extra-organism to periplasm) | Benzaldehyde [periplasm] <=> Benzaldehyde [extracellular space] | several | - | WP_090029810.1 | -
Benzoate transport via diffusion (extracellular to periplasm) | Benzoate [extracellular space] <=> Benzoate [periplasm] | several | - | WP_090029810.1 | -
Guanine transport via diffusion (extracellular to periplasm) | Guanine [extracellular space] <=> Guanine [periplasm] | several | - | WP_090029810.1 | -
4-hydroxyphenylacetate transport via diffusion (extracellular to periplasm) | 4-Hydroxyphenylacetate [extracellular space] <=> 4-Hydroxyphenylacetate [periplasm] | several | - | WP_090030650.1 | -
Isobutyrate transport via diffusion (extracellular to periplasm) | Isobutyrate [extracellular space] <=> Isobutyrate [periplasm] | several | - | WP_090029810.1 | -
L-cysteate transport via ABC system  (extracellular to periplasm) | L-Cysteate [extracellular space] <=> L-Cysteate [periplasm] | several | - | WP_090029810.1 | -
Octadecanoate transport via facilitated irreversible diffusion (extracellular to periplasm) | Octadecanoate (n-C18:0) [extracellular space] => Octadecanoate (n-C18:0) [periplasm] | several | - | - | -
Oxalate:Formate antiporter (extracellular to periplasm) | Oxalate [extracellular space] <=> Oxalate [periplasm] | several | - | WP_090029810.1 | -
Protoheme transport irreversible out via diffusion (periplasm to extracellular) | Protoheme [periplasm] => Protoheme [extracellular space] | several | - | - | -
Salmochelin S4 Fe III transport via ton system extracellular | H+ [periplasm] + Salmochelin-S4-Fe-III [extracellular space] => H+ [cytosol] + Salmochelin-S4-Fe-III [periplasm] | several | - | - | -
Toluene  outer membrane porin transport | Toluene [extracellular space] <=> Toluene [periplasm] | several | - | WP_090029810.1 | -
Tetradecenoate transport via facilitated irreversible diffusion (extracellular to periplasm) | Tetradecenoate (n-C14:1) [extracellular space] => Tetradecenoate (n-C14:1) [periplasm] | several | - | - | -
Vanillin transport via diffusion  extracellular to periplasm | Vanillin [extracellular space] <=> Vanillin [periplasm] | several | - | - | -
Vanillate transport via diffusion  extracellular to periplasm | Vanillate [extracellular space] <=> Vanillate [periplasm] | several | - | - | -

Genes: WP_090029810.1, WP_090030650.1